7,8-dihydroneopterin triphosphate biosynthesis in Aliikangiella marina

Class: Cofactor biosynthesis. Proteins placed by automatic annotation (unreviewed entries).

Sub-pathway: 7,8-dihydroneopterin triphosphate from GTP
Step 1 of 1: GTP cyclohydrolase I (EC 3.5.4.16). Genes: folE (FLL45_17080, A0A545T7F8), folE (FLL45_09805, A0A545TDF7)
  GTP + H2O = 7,8-dihydroneopterin 3'-triphosphate + formate + H(+) [RHEA:17473]
